A KEGG organism pathway
Organism: Streptomyces albireticuli (Prokaryotes > Bacteria > Actinomycetota > Streptomyces)
The steps and any description are KEGG's general ones. This genome's genes are matched to them by orthology.

Interactions and regulation (reference wiring, genes placed by orthology):
  Orthophosphate is linked to senX3 (relation type not given).
  senX3 activates regX3 by phosphorylation.
  regX3 induces expression of pstS and senX3.
  Potassium cation activates kdpD.
  kdpD activates kdpE by phosphorylation.
  kdpE induces expression of kdpA, kdpB and kdpC.
  desK/SMD11_3634 [desK] activates desR by phosphorylation.
  desR induces expression of SMD11_0945 [FAD6].
  mprB/SMD11_6591 [mprB] activates mprA by phosphorylation.
  mprA induces expression of pepD/SMD11_2412 [pepD]/SMD11_2912 [pepD].
  CO is linked to SMD11_3197 [devS]/SMD11_3370 [devS] (relation type not given).
  SMD11_3197 [devS]/SMD11_3370 [devS] activates SMD11_3198 [devR] by phosphorylation.
  Nitric oxide is linked to SMD11_3197 [devS]/SMD11_3370 [devS] (relation type not given).
  mtrB activates mtrA by phosphorylation.
  mtrA induces expression of dnaA.
  glnD activates glnB.

Genes:
  phoD (SMD11_0254): alkaline phosphatase [K01113; EC 3.1.3.1]
  phoD (SMD11_4812): alkaline phosphatase [K01113; EC 3.1.3.1]
  phoD (SMD11_4986): alkaline phosphatase [K01113; EC 3.1.3.1]
  phoD (SMD11_5813): alkaline phosphatase [K01113; EC 3.1.3.1]
  senX3 (SMD11_2890): histidine kinase [K07768; EC 2.7.13.3]
  regX3 (SMD11_2889): XRE family transcriptional regulator [K07776]
  pstS (SMD11_2965): phosphate-binding protein [K02040]
  uraH (SMD11_1432): OHCU decarboxylase [K07127; EC 3.5.2.17]
  fliA (SMD11_1953): whiG-Stv [K02405]
  kdpD (SMD11_1741): histidine kinase [K07646; EC 2.7.13.3]
  kdpE (SMD11_1740): Fis family transcriptional regulator [K07667]
  kdpA (SMD11_1746): potassium-transporting ATPase subunit A [K01546]
  kdpB (SMD11_1745): potassium-transporting ATPase subunit B [K01547; EC 7.2.2.6]
  kdpB (SMD11_4408): potassium-transporting ATPase subunit B [K01547; EC 7.2.2.6]
  kdpC (SMD11_1744): potassium-transporting ATPase subunit C [K01548]
  SMD11_5105: cytochrome c oxidase subunit XV assembly protein [K02259; EC 1.17.99.9]
  mprB (SMD11_2914): histidine kinase [K07653; EC 2.7.13.3]
  mprB (SMD11_3631): integral membrane sensor signal transduction histidine kinase [K07653; EC 2.7.13.3]
  SMD11_6591: hypothetical protein [K07653; EC 2.7.13.3]
  mprA (SMD11_2913): transcriptional regulator [K07669]
  mprA (SMD11_3630): transcriptional regulator [K07669]
  mprA (SMD11_6590): transcriptional regulator [K07669]
  SMD11_2412: hypothetical protein [K08372; EC 3.4.21.-]
  SMD11_2912: serine protease [K08372; EC 3.4.21.-]
  pepD (SMD11_3313): protease [K08372; EC 3.4.21.-]
  mtrB (SMD11_0793): histidine kinase [K07654; EC 2.7.13.3]
  mtrB (SMD11_2592): histidine kinase [K07654; EC 2.7.13.3]
  mtrB (SMD11_4210): integral membrane sensor signal transduction histidine kinase [K07654; EC 2.7.13.3]
  mtrA (SMD11_4209): XRE family transcriptional regulator [K07670]
  dnaA (SMD11_3440): chromosomal replication initiator protein DnaA [K02313]
  SMD11_6484: hypothetical protein [K14205; EC 2.3.2.3]
  vanX (SMD11_5696): D-alanyl-D-alanine dipeptidase [K08641; EC 3.4.13.22]
  SMD11_6976: hypothetical protein [K08641; EC 3.4.13.22]
  SMD11_4827: membrane protein [K18353]
  SMD11_6442: lanthionine synthetase [K20484; EC 3.13.2.4]
  SMD11_1508: peptide ABC transporter permease [K09813]
  SMD11_1509: ABC transporter ATP-binding protein [K09814; EC 7.6.2.-]
  citE (SMD11_1340): citrate (pro-3S)-lyase [K01644; EC 4.1.3.34]
  SMD11_2264: malate dehydrogenase [K00027; EC 1.1.1.38]
  SMD11_4253: malate dehydrogenase [K00027; EC 1.1.1.38]
  SMD11_6673: malate dehydrogenase [K00027; EC 1.1.1.38]
  narL (SMD11_5935): LuxR family two component transcriptional regulator [K07684]
  desK (SMD11_1162): histidine kinase [K07778; EC 2.7.13.3]
  desK (SMD11_2432): histidine kinase [K07778; EC 2.7.13.3]
  SMD11_3634: hypothetical protein [K07778; EC 2.7.13.3]
  desK (SMD11_4782): histidine kinase [K07778; EC 2.7.13.3]
  desR (SMD11_1163): MerR family transcriptional regulator [K07693]
  desR (SMD11_2431): MerR family transcriptional regulator [K07693]
  desR (SMD11_3633): LuxR family transcriptional regulator [K07693]
  desR (SMD11_4781): MerR family transcriptional regulator [K07693]
  SMD11_0945: fatty acid desaturase [K10255; EC 1.14.19.23, 1.14.19.45]
  SMD11_3197: histidine kinase [K07682; EC 2.7.13.3]
  SMD11_3370: histidine kinase [K07682; EC 2.7.13.3]
  SMD11_3198: LuxR family transcriptional regulator [K07695]
  flp (SMD11_2511): membrane protein [K02651]
  cpaB (SMD11_2517): pilus assembly protein CpaB [K02279]
  cpaE (SMD11_2516): septum formation initiator [K02282]
  cpaF (SMD11_2514): secretion protein [K02283; EC 7.4.2.8]
  SMD11_3123: hypothetical protein [K02283; EC 7.4.2.8]
  tadB (SMD11_2513): membrane protein [K12510]
  tadB (SMD11_3122): membrane protein [K12510]
  tadC (SMD11_2512): membrane protein [K12511]
  SMD11_3121: hypothetical protein [K12511]
  glnD (SMD11_1972): protein-PII uridylyltransferase [K00990; EC 2.7.7.59]
  glnB (SMD11_1973): nitrogen regulatory protein P-II 1 [K04751]
  glnA (SMD11_4838): glutamine synthetase [K01915; EC 6.3.1.2]
  glnA (SMD11_4866): glutamine synthetase [K01915; EC 6.3.1.2]
  glnA (SMD11_5405): glutamine synthetase [K01915; EC 6.3.1.2]
  glnA (SMD11_6019): type-1 glutamine synthetase 1 [K01915; EC 6.3.1.2]
  glnA (SMD11_6622): glutamine synthetase family protein [K01915; EC 6.3.1.2]
  glnA (SMD11_6647): glutamine synthetase [K01915; EC 6.3.1.2]
  SMD11_1129: acetyl-CoA acetyltransferase [K00626; EC 2.3.1.9]
  SMD11_2181: acetyl-CoA acetyltransferase [K00626; EC 2.3.1.9]
  SMD11_4145: acetyl-CoA acetyltransferase [K00626; EC 2.3.1.9]
  SMD11_5904: acetyl-CoA acetyltransferase [K00626; EC 2.3.1.9]
  SMD11_6625: acetyl-CoA acetyltransferase [K00626; EC 2.3.1.9]
  dctA (SMD11_2132): C4-dicarboxylate transporter [K11103]
  SMD11_0525: transcriptional regulator [K10914]
  SMD11_1457: hypothetical protein [K10914]
  SMD11_3138: Crp/Fnr family transcriptional regulator [K10914]
  glsA (SMD11_2286): glutaminase [K01425; EC 3.5.1.2]
  glsA (SMD11_6973): glutaminase [K01425; EC 3.5.1.2]
  cydA (SMD11_3373): cytochrome BD ubiquinol oxidase subunit I [K00425; EC 7.1.1.7]
  cydB (SMD11_3372): cytochrome C oxidase assembly protein [K00426; EC 7.1.1.7]
  SMD11_2214: protein tyrosine phosphatase [K25307; EC 3.1.3.48]
  wecB (SMD11_4527): UDP-N-acetylglucosamine 2-epimerase [K01791; EC 5.1.3.14]
  wecB (SMD11_5026): UDP-N-acetylglucosamine 2-epimerase [K01791; EC 5.1.3.14]
  SMD11_4356: endoglucanase [K01179; EC 3.2.1.4]
  SMD11_6013: endoglucanase [K01179; EC 3.2.1.4]

This pathway is Two-component system - Streptomyces albireticuli.
KEGG pathway salj02020
Class: Environmental Information Processing > Signal transduction

Two-component signal transduction systems enable bacteria to sense, respond, and adapt to changes in their environment or in their intracellular state. Each two-component system consists of a sensor protein-histidine kinase (HK) and a response regulator (RR). In the prototypical two-component pathway, the sensor HK phosphorylates its own conserved His residue in response to a signal(s) in the environment. Subsequently, the phosphoryl group of HK is transferred onto a specific Asp residue on the RR. The activated RR can then effect changes in cellular physiology, often by regulating gene expression. Two-component pathways thus often enable cells to sense and respond to stimuli by inducing changes in transcription.
